IMP biosynthesis via de novo pathway in Paenibacillus macerans

Class: Purine metabolism. Proteins placed by automatic annotation (unreviewed entries).

Sub-pathway: IMP from 5-formamido-1-(5-phospho-D-ribosyl)imidazole-4-carboxamide
Step 1 of 1: IMP cyclohydrolase (EC 3.5.4.10); phosphoribosylaminoimidazolecarboxamide formyltransferase (EC 2.1.2.3). Genes: purH (DJ90_313, A0A090Z6C1)
  IMP + H2O = 5-formamido-1-(5-phospho-D-ribosyl)imidazole-4-carboxamide [RHEA:18445]
  (6R)-10-formyltetrahydrofolate + 5-amino-1-(5-phospho-beta-D-ribosyl)imidazole-4-carboxamide = 5-formamido-1-(5-phospho-D-ribosyl)imidazole-4-carboxamide + (6S)-5,6,7,8-tetrahydrofolate [RHEA:22192]

Sub-pathway: N(1)-(5-phospho-D-ribosyl)glycinamide from 5-phospho-alpha-D-ribose 1-diphosphate
Step 1 of 2: amidophosphoribosyltransferase (EC 2.4.2.14). Genes: purF (DJ90_316, A0A090Z5E4)
  5-phospho-beta-D-ribosylamine + L-glutamate + diphosphate = 5-phospho-alpha-D-ribose 1-diphosphate + L-glutamine + H2O [RHEA:14905]
Step 2 of 2: phosphoribosylamine--glycine ligase (EC 6.3.4.13). Genes: purD (DJ90_312, A0A090Z5M7)
  5-phospho-beta-D-ribosylamine + glycine + ATP = N(1)-(5-phospho-beta-D-ribosyl)glycinamide + ADP + phosphate + H(+) [RHEA:17453]

Sub-pathway: N(2)-formyl-N(1)-(5-phospho-D-ribosyl)glycinamide from N(1)-(5-phospho-D-ribosyl)glycinamide (10-formyl THF route)
Step 1 of 1: phosphoribosylglycinamide formyltransferase 1 (EC 2.1.2.2). Genes: purN (DJ90_314, A0A090Z5W5)
  N(1)-(5-phospho-beta-D-ribosyl)glycinamide + (6R)-10-formyltetrahydrofolate = N(2)-formyl-N(1)-(5-phospho-beta-D-ribosyl)glycinamide + (6S)-5,6,7,8-tetrahydrofolate + H(+) [RHEA:15053]

Sub-pathway: N(2)-formyl-N(1)-(5-phospho-D-ribosyl)glycinamide from N(1)-(5-phospho-D-ribosyl)glycinamide (formate route)
Step 1 of 1: phosphoribosylglycinamide formyltransferase 2 (EC 6.3.1.21). Genes: purT (DJ90_5547, A0A090YB71)
  N(1)-(5-phospho-beta-D-ribosyl)glycinamide + formate + ATP = N(2)-formyl-N(1)-(5-phospho-beta-D-ribosyl)glycinamide + ADP + phosphate + H(+) [RHEA:24829]

Sub-pathway: 5-amino-1-(5-phospho-D-ribosyl)imidazole from N(2)-formyl-N(1)-(5-phospho-D-ribosyl)glycinamide
Step 1 of 2: phosphoribosylformylglycinamidine synthase (EC 6.3.5.3). Genes: purS (DJ90_319, A0A090Z501), purL (DJ90_317, A0A090Z5X4)
  N(2)-formyl-N(1)-(5-phospho-beta-D-ribosyl)glycinamide + L-glutamine + ATP + H2O = 2-formamido-N(1)-(5-O-phospho-beta-D-ribosyl)acetamidine + L-glutamate + ADP + phosphate + H(+) [RHEA:17129]
Step 1 of 2: phosphoribosylformylglycinamidine synthase (EC 6.3.5.3); glutaminase (EC 3.5.1.2). Genes: purQ (DJ90_318, A0A090ZP24)
  N(2)-formyl-N(1)-(5-phospho-beta-D-ribosyl)glycinamide + L-glutamine + ATP + H2O = 2-formamido-N(1)-(5-O-phospho-beta-D-ribosyl)acetamidine + L-glutamate + ADP + phosphate + H(+) [RHEA:17129]
  L-glutamine + H2O = L-glutamate + NH4(+) [RHEA:15889]
Step 2 of 2: phosphoribosylformylglycinamidine cyclo-ligase (EC 6.3.3.1). Genes: purM (DJ90_315, A0A090Z4S2)
  2-formamido-N(1)-(5-O-phospho-beta-D-ribosyl)acetamidine + ATP = 5-amino-1-(5-phospho-beta-D-ribosyl)imidazole + ADP + phosphate + H(+) [RHEA:23032]

Sub-pathway: 5-amino-1-(5-phospho-D-ribosyl)imidazole-4-carboxylate from 5-amino-1-(5-phospho-D-ribosyl)imidazole (N5-CAIR route)
Step 1 of 2: 5-(carboxyamino)imidazole ribonucleotide synthase (EC 6.3.4.18). Genes: purK (DJ90_322, A0A090Z2Y0)
  5-amino-1-(5-phospho-beta-D-ribosyl)imidazole + hydrogencarbonate + ATP = 5-carboxyamino-1-(5-phospho-D-ribosyl)imidazole + ADP + phosphate + 2 H(+) [RHEA:19317]
Step 2 of 2: 5-(carboxyamino)imidazole ribonucleotide mutase (EC 5.4.99.18). Genes: purE (DJ90_323, A0A090Z6G6)
  5-carboxyamino-1-(5-phospho-D-ribosyl)imidazole + H(+) = 5-amino-1-(5-phospho-D-ribosyl)imidazole-4-carboxylate [RHEA:13193]

Sub-pathway: 5-amino-1-(5-phospho-D-ribosyl)imidazole-4-carboxamide from 5-amino-1-(5-phospho-D-ribosyl)imidazole-4-carboxylate
Step 1 of 2: phosphoribosylaminoimidazolesuccinocarboxamide synthase (EC 6.3.2.6). Genes: purC (DJ90_320, A0A090ZNC1)
  5-amino-1-(5-phospho-D-ribosyl)imidazole-4-carboxylate + L-aspartate + ATP = (2S)-2-[5-amino-1-(5-phospho-beta-D-ribosyl)imidazole-4-carboxamido]succinate + ADP + phosphate + 2 H(+) [RHEA:22628]
Step 2 of 2: adenylosuccinate lyase (EC 4.3.2.2). Genes: purB (DJ90_321, A0A090Z5M0)
  (2S)-2-[5-amino-1-(5-phospho-beta-D-ribosyl)imidazole-4-carboxamido]succinate = 5-amino-1-(5-phospho-beta-D-ribosyl)imidazole-4-carboxamide + fumarate [RHEA:23920]
  N(6)-(1,2-dicarboxyethyl)-AMP = fumarate + AMP [RHEA:16853]

Sub-pathway: formate from 10-formyl-5,6,7,8-tetrahydrofolate
Step 1 of 1: formyltetrahydrofolate deformylase (EC 3.5.1.10). Genes: purU (DJ90_4408, A0A090YSJ6)
  (6R)-10-formyltetrahydrofolate + H2O = (6S)-5,6,7,8-tetrahydrofolate + formate + H(+) [RHEA:19833]

Not placed at a step:
Other members. Genes: purB (DJ90_1136, A0A090Y9M5)
